Carbohydrate-active enzymes of one genome, by CAZy family (locus or protein name [GenBank protein]).
Glycoside Hydrolases (GH) in 29 proteins; GlycosylTransferases (GT) in 56 proteins; Carbohydrate Esterases (CE) in 6 proteins; Carbohydrate-Binding Modules (CBM) in 5 proteins

GH1 (1): GII35_06665 [QHN16708.1]
GH2 (1): GII35_10235 [QHN17301.1]
GH3 (2): GII35_02895 [QHN19656.1]; GII35_15455 [QHN18175.1]
GH13 (5): GII35_09495 [QHN19825.1]; GII35_14425 (TreZ) [QHN19938.1]; GII35_21755 [QHN19249.1]; GII35_14410 (TreY) [QHN17999.1]; GII35_09020 [QHN17093.1]
GH16 (1): GII35_12405 [QHN17669.1]
GH27 (1): GII35_17325 [QHN20016.1]
GH32 (1): GII35_16740 [QHN18386.1]
GH39 (2): GII35_04265 [QHN16299.1]; GII35_04270 [QHN16300.1]
GH43 (1): GII35_17010 [QHN18430.1]
GH57 (1): GII35_16275 [QHN19984.1]
GH63 (1): GII35_00475 [QHN15656.1]
GH65 (1): GII35_06780 [QHN16727.1]
GH76 (1): GII35_04480 [QHN16333.1]
GH77 (1): GII35_17650 (MalQ) [QHN20021.1]
GH178 (1): GII35_06410 [QHN16665.1]
GHnc (5): GII35_03260 [QHN16130.1]; GII35_08475 [QHN17010.1]; GII35_16710 [QHN18380.1]; GII35_06050 [QHN16603.1]; GII35_07090 [QHN16775.1]
GT1 (4): GII35_19925 [QHN18945.1]; GII35_19910 [QHN18942.1]; GII35_19930 [QHN18946.1]; GII35_10420 [QHN17331.1]
GT2 (18): GII35_12425 [QHN19886.1]; GII35_18410 [QHN18679.1]; GII35_22785 [QHN19424.1]; GII35_21130 [QHN19154.1]; GII35_21135 [QHN20083.1]; GII35_18525 (MftF) [QHN18700.1]; GII35_19935 [QHN20057.1]; GII35_13910 [QHN19925.1]; GII35_23110 [QHN19478.1]; GII35_18415 [QHN18680.1]; GII35_12465 [QHN17680.1]; GII35_12415 [QHN17671.1]; GII35_02295 [QHN15968.1]; GII35_11850 [QHN17577.1]; GII35_08435 [QHN17004.1]; GII35_13935 [QHN17917.1]; GII35_04190 [QHN16286.1]; GII35_12460 [QHN17679.1]
GT2+GT2 (1): GII35_12390 [QHN19884.1]
GT4 (12): GII35_16505 (GlgA) [QHN19990.1]; GII35_21705 [QHN20097.1]; GII35_06400 [QHN16663.1]; GII35_04180 [QHN16284.1]; GII35_16280 [QHN18311.1]; GII35_14730 [QHN18050.1]; GII35_04160 [QHN16281.1]; GII35_04330 [QHN16311.1]; GII35_04175 [QHN16283.1]; GII35_10995 [QHN17424.1]; GII35_03765 (MshA) [QHN16216.1]; GII35_02840 [QHN16063.1]
GT14 (1): GII35_12450 [QHN17677.1]
GT20 (1): GII35_02250 [QHN15961.1]
GT28 (1): GII35_14570 (MurG) (fragment) [QHN19943.1]
GT35 (1): GII35_12015 (GlgP) [QHN17604.1]
GT39 (1): GII35_06755 [QHN19749.1]
GT51 (2): GII35_02325 [QHN19644.1]; GII35_00550 [QHN15670.1]
GT53 (5): GII35_23015 [QHN19461.1]; GII35_23005 [QHN19459.1]; GII35_23020 [QHN19462.1]; GII35_23000 [QHN19458.1]; GII35_23010 [QHN19460.1]
GT81 (1): GII35_16525 [QHN18353.1]
GT85 (1): GII35_22985 [QHN19456.1]
GT87 (1): GII35_21880 (fragment) [QHN20103.1]
GT89 (1): GII35_23095 [QHN19475.1]
GT119 (2): GII35_14575 (FtsW) [QHN18024.1]; GII35_00245 [QHN15614.1]
GT121 (1): GII35_04155 [QHN16280.1]
GTnc (2): GII35_04295 [QHN16305.1]; GII35_04285 [QHN16303.1]
CE4 (1): GII35_09925 (PuuE) [QHN17247.1]
CE5 (2): GII35_03415 [QHN16155.1]; GII35_14960 [QHN18089.1]
CE14 (2): GII35_16595 (MshB) [QHN19996.1]; GII35_07300 (McA) [QHN19766.1]
CEnc (1): GII35_23090 [QHN19474.1]
CBM13+GHnc (1): GII35_00210 [QHN15608.1]
CBM48+GH13 (2): GII35_09015 (GlgB) [QHN17092.1]; GII35_14405 (GlgX) [QHN17998.1]
CBM50 (1): GII35_21330 [QHN19181.1]
CBM50+CBM50 (1): GII35_21315 [QHN19178.1]

The entry described above is Gordonia amarae BEN374.